One subsystem of 414765.3 (emmamglass/ProbioticsAndWomensHealth), a genome-scale metabolic model of Vibrio cidicii: 3 reactions and 3 genes.
The model file names no subsystems; reactions are grouped by the subsystem or pathway that their identifiers have in BiGG, VMH, KEGG or MetaCyc, so a group may be only a fragment of its pathway.
Identifiers like vvu:VV1_1319 are KEGG genes, often of other species, which seem to stand in for this genome's matching genes.

1. 5-phosphoribulose kinase, EC 2.7.1.19
   ATP + D-Ribulose5-phosphate ⇌ D-Ribulose 1,5-bisphosphate + ADP + H+  (cytosol)
   Genes: vvu:VV1_1319

2. Transketolase, Putative, EC 2.2.1.1
   D-fructose-6-phosphate + Glyceraldehyde3-phosphate ⇌ D-Xylulose5-phosphate + D-Erythrose4-phosphate  (cytosol)
   Genes: vvm:VVMO6_00445

3. Sedoheptulose 1,7-Bisphosphate D-Glyceraldehyde-3-Phosphate-Lyase, EC 4.1.2.-, 4.1.2.13
   Glycerone-phosphate + D-Erythrose4-phosphate ⇌ Sedoheptulose 1,7-bisphosphate  (cytosol)
   Genes: vfl:AL536_18375

Subsystem: Carbon fixation in photosynthetic organisms